A KEGG organism pathway
Organism: Remersonia thermophila (Eukaryotes > Fungi > Ascomycetes > Sordariomycetes)
The steps and any description are KEGG's general ones. This genome's genes are matched to them by orthology.

Reaction sequence 1:
1) L-Glutamate => 4-Aminobutanoate. L-Glutamate <=> 4-Aminobutanoate + CO2 (R00261, EC 4.1.1.15). Catalysed by glutamate decarboxylase: VTJ83DRAFT_1776 (98122616), VTJ83DRAFT_3246 (98124247), VTJ83DRAFT_6855 (98128256).
2) 4-Aminobutanoate <=> Succinate semialdehyde. 4-Aminobutanoate + 2-Oxoglutarate <=> Succinate semialdehyde + L-Glutamate (R01648, EC 2.6.1.19). Catalysed by 4-aminobutyrate aminotransferase / (S)-3-amino-2-methylpropionate transaminase: VTJ83DRAFT_2500 (98123422).
3) Succinate semialdehyde => Succinate. Succinate semialdehyde + NAD+ + H2O <=> Succinate + NADH + H+ (R00713, EC 1.2.1.16). Catalysed by succinate-semialdehyde dehydrogenase / glutarate-semialdehyde dehydrogenase: VTJ83DRAFT_220 (98123088). Alternatively: Succinate semialdehyde + NADP+ + H2O <=> Succinate + NADPH + H+ (R00714, EC 1.2.1.16, 1.2.1.79). Catalysed by succinate-semialdehyde dehydrogenase / glutarate-semialdehyde dehydrogenase: VTJ83DRAFT_220.

Reaction sequence 2 (genes listed for only part of it):
1) Acetyl-CoA <=> Acetoacetyl-CoA. 2 Acetyl-CoA <=> CoA + Acetoacetyl-CoA (R00238, EC 2.3.1.9). Catalysed by acetyl-CoA C-acetyltransferase: VTJ83DRAFT_5057 (98126259), VTJ83DRAFT_617 (98127495).
2) Acetoacetyl-CoA + Acetyl-CoA => (S)-3-Hydroxy-3-methylglutaryl-CoA. (S)-3-Hydroxy-3-methylglutaryl-CoA + CoA <=> Acetyl-CoA + H2O + Acetoacetyl-CoA (R01978, EC 2.3.3.10). Catalysed by hydroxymethylglutaryl-CoA synthase: VTJ83DRAFT_5585 (98126845).
3) (S)-3-Hydroxy-3-methylglutaryl-CoA => Acetoacetate + Acetyl-CoA. (S)-3-Hydroxy-3-methylglutaryl-CoA <=> Acetyl-CoA + Acetoacetate (R01360, EC 4.1.3.4). Catalysed by hydroxymethylglutaryl-CoA lyase: VTJ83DRAFT_6863 (98128265).
4) Acetoacetate <=> (R)-3-Hydroxybutanoate. Reaction R01361. No gene is listed for this step.
5) From the product of step 3: Acetoacetate => Acetone. Reaction R01366. No gene is listed for this step.

Further reactions:
- Acetoacetate <=> Acetoacetyl-CoA. Succinyl-CoA + Acetoacetate <=> Succinate + Acetoacetyl-CoA (R00410, EC 2.8.3.5). Catalysed by 3-oxoacid CoA-transferase: VTJ83DRAFT_3300 (98124308), VTJ83DRAFT_3314 (98124323).
- Acetoacetate => Acetoacetyl-CoA. ATP + Acetoacetate + CoA <=> AMP + Diphosphate + Acetoacetyl-CoA (R01357, EC 6.2.1.16). Catalysed by acetoacetyl-CoA synthetase: VTJ83DRAFT_5824 (98127111), VTJ83DRAFT_844 (98129176).
- Pyruvate => (S)-2-Acetolactate. (S)-2-Acetolactate + CO2 <=> 2 Pyruvate (R00226, EC 2.2.1.6). Catalysed by acetolactate synthase I/II/III large subunit: VTJ83DRAFT_5105 (98126313); acetolactate synthase I/III small subunit: VTJ83DRAFT_6720 (98128107).
- Crotonoyl-CoA <=> (S)-3-Hydroxybutanoyl-CoA. (S)-3-Hydroxybutanoyl-CoA <=> Crotonoyl-CoA + H2O (R03026, EC 4.2.1.17). Catalysed by enoyl-CoA hydratase: VTJ83DRAFT_1192 (98121968).
- (S)-3-Hydroxybutanoyl-CoA <=> Acetoacetyl-CoA. (S)-3-Hydroxybutanoyl-CoA + NADP+ <=> Acetoacetyl-CoA + NADPH + H+ (R01976, EC 1.1.1.157). Catalysed by 3-hydroxybutyryl-CoA dehydrogenase: VTJ83DRAFT_5843 (98127132).
- 2-Oxoglutarate => 2-Hydroxyglutarate. 2-Hydroxyglutarate + FAD <=> 2-Oxoglutarate + FADH2 (R03534, EC 1.1.99.2). Catalysed by 2-hydroxyglutarate dehydrogenase: VTJ83DRAFT_4990 (98126184).

This pathway is Butanoate metabolism - Remersonia thermophila.
KEGG pathway rthe00650
Class: Metabolism > Carbohydrate metabolism

Modules complete in this genome:
- GABA (gamma-Aminobutyrate) shunt (M00027)
